GDP-L-fucose biosynthesis via de novo pathway in Mycobacterium simulans

Class: Nucleotide-sugar biosynthesis. Proteins placed by automatic annotation (unreviewed entries).

Sub-pathway: GDP-L-fucose from GDP-alpha-D-mannose
Step 2 of 2: GDP-L-fucose synthase (EC 1.1.1.271). Genes: fcl (MSIMFB_02424, A0A7Z7NAI3)
  GDP-beta-L-fucose + NADP(+) = GDP-4-dehydro-alpha-D-rhamnose + NADPH + H(+) [RHEA:18885]
